A KEGG organism pathway
Organism: Sporothrix schenckii (Eukaryotes > Fungi > Ascomycetes > Sordariomycetes)
Derived from the reference map by orthology, which does not show that the pathway is active here.

Reaction sequence 1 (genes listed for only part of it):
Step 1: Propanoyl-CoA <=> Propenoyl-CoA. Reaction R04432 or R12356. No gene is listed for this step.
Step 2: Propenoyl-CoA <=> 3-Hydroxypropionyl-CoA. 3-Hydroxypropionyl-CoA <=> Propenoyl-CoA + H2O (R03045, EC 4.2.1.17, 4.2.1.-). Catalysed by enoyl-CoA hydratase: SPSK_09558; multifunctional beta-oxidation protein: SPSK_01415.
Step 3: 3-Hydroxypropionyl-CoA => 3-Hydroxypropanoate. 3-Hydroxypropanoate + CoA <=> 3-Hydroxypropionyl-CoA + H2O (R03158, EC 3.1.2.4). Catalysed by 3-hydroxyisobutyryl-CoA hydrolase: SPSK_04045.
Step 4: 3-Hydroxypropanoate <=> 3-Oxopropanoate. 3-Hydroxypropanoate + NAD+ <=> 3-Oxopropanoate + NADH + H+ (R01608, EC 1.1.1.59). Catalysed by 3-hydroxyisobutyrate/3-hydroxypropionate dehydrogenase: SPSK_05342, SPSK_07755.
Step 5: 3-Oxopropanoate => Acetyl-CoA. 3-Oxopropanoate + CoA + NAD+ <=> Acetyl-CoA + CO2 + NADH + H+ (R00705, EC 1.2.1.18, 1.2.1.27). Catalysed by malonate-semialdehyde dehydrogenase (acetylating) / methylmalonate-semialdehyde dehydrogenase: SPSK_03220. Alternatively: 3-Oxopropanoate + CoA + NADP+ <=> Acetyl-CoA + CO2 + NADPH + H+ (R00706, EC 1.2.1.18). Catalysed by malonate-semialdehyde dehydrogenase (acetylating) / methylmalonate-semialdehyde dehydrogenase: SPSK_03220.

Further reactions:
  2-Methylcitrate => (Z)-But-2-ene-1,2,3-tricarboxylate. 2-Methylcitrate <=> (Z)-But-2-ene-1,2,3-tricarboxylate + H2O (R04424, EC 4.2.1.79). Catalysed by 2-methylcitrate dehydratase: SPSK_06155.
  Propanoyl-CoA <=> Propionyladenylate. Propionyladenylate + CoA <=> AMP + Propanoyl-CoA (R00926, EC 6.2.1.1, 6.2.1.17). Catalysed by acetyl-CoA synthetase: SPSK_01452; propionyl-CoA synthetase: SPSK_07153.
  Propionyladenylate <=> Propanoate. ATP + Propanoate <=> Diphosphate + Propionyladenylate (R01354, EC 6.2.1.1, 6.2.1.17). Catalysed by acetyl-CoA synthetase: SPSK_01452; propionyl-CoA synthetase: SPSK_07153.
  Thiamin diphosphate + 2-Oxobutanoate => 2-(alpha-Hydroxypropyl)thiamine diphosphate. 2-Oxobutanoate + Thiamin diphosphate <=> 2-(alpha-Hydroxypropyl)thiamine diphosphate + CO2 (R10996, EC 1.2.4.4). Catalysed by 2-oxoisovalerate dehydrogenase E1 component subunit alpha: SPSK_01178; 2-oxoisovalerate dehydrogenase E1 component subunit beta: SPSK_09224.
  2-(alpha-Hydroxypropyl)thiamine diphosphate + Enzyme N6-(lipoyl)lysine <=> Enzyme N6-(S-propyldihydrolipoyl)lysine + Thiamin diphosphate (R10997, EC 1.2.4.4). Catalysed by 2-oxoisovalerate dehydrogenase E1 component subunit alpha: SPSK_01178; 2-oxoisovalerate dehydrogenase E1 component subunit beta: SPSK_09224.
  Enzyme N6-(S-propyldihydrolipoyl)lysine => Enzyme N6-(dihydrolipoyl)lysine + Propanoyl-CoA. Propanoyl-CoA + Enzyme N6-(dihydrolipoyl)lysine <=> CoA + Enzyme N6-(S-propyldihydrolipoyl)lysine (R10998, EC 2.3.1.168). Catalysed by 2-oxoisovalerate dehydrogenase E2 component (dihydrolipoyl transacylase): SPSK_09017.
  Enzyme N6-(dihydrolipoyl)lysine => Enzyme N6-(lipoyl)lysine. Enzyme N6-(dihydrolipoyl)lysine + NAD+ <=> Enzyme N6-(lipoyl)lysine + NADH + H+ (R07618, EC 1.8.1.4). Catalysed by dihydrolipoyl dehydrogenase: SPSK_00489.
  Propanoate <=> Propanoyl phosphate. ATP + Propanoate <=> ADP + Propanoyl phosphate (R01353, EC 2.7.2.1). Catalysed by acetate kinase: SPSK_07559.
  beta-Alanine <=> 3-Oxopropanoate. beta-Alanine + 2-Oxoglutarate <=> 3-Oxopropanoate + L-Glutamate (R00908, EC 2.6.1.19). Catalysed by 4-aminobutyrate aminotransferase / (S)-3-amino-2-methylpropionate transaminase: SPSK_05199.
  Acetyl-CoA => Malonyl-CoA. ATP + Acetyl-CoA + HCO3- <=> ADP + Orthophosphate + Malonyl-CoA (R00742, EC 6.4.1.2). Catalysed by acetyl-CoA carboxylase / biotin carboxylase 1: SPSK_06848.
  (S)-Methylmalonate semialdehyde => Propanoyl-CoA. (S)-Methylmalonate semialdehyde + CoA + NAD+ <=> Propanoyl-CoA + CO2 + NADH + H+ (R00935, EC 1.2.1.27). Catalysed by malonate-semialdehyde dehydrogenase (acetylating) / methylmalonate-semialdehyde dehydrogenase: SPSK_03220.
  Succinate <=> Succinyl-CoA. GTP + Succinate + CoA <=> GDP + Orthophosphate + Succinyl-CoA (R00432, EC 6.2.1.4). Catalysed by succinyl-CoA synthetase alpha subunit: SPSK_07522, SPSK_08680; succinyl-CoA synthetase beta subunit: SPSK_08941.

The pathway described above: Propanoate metabolism - Sporothrix schenckii
KEGG pathway ssck00640
Class: Metabolism > Carbohydrate metabolism
